# Cellular respiration > oxidative phosphorylation > cytochrome c oxidase complex > core components > component COX6a

Organism: Cenchrus purpureus
Source: MapMan bin assignment (PLAZA 5.0)

Genes assigned to this bin (3):
- GWHGAORA019795
- GWHGAORA050700
- GWHGAORA050780

Identifier: 2.4.5.1.6
Parent bin: Cellular respiration > oxidative phosphorylation > cytochrome c oxidase complex > core components
